Pathway: Oxidative phosphorylation - Methanothermobacter wolfeii
KEGG pathway mwo00190
Organism: Methanothermobacter wolfeii (Prokaryotes > Archaea > Methanobacteriota > Methanothermobacter)
Projected from a reference pathway through KEGG orthologs, so not all of it need apply to this organism.
Class: Metabolism > Energy metabolism

[Reactions]
Ubiquinone + NADH + H+ => Ubiquinol + NAD+. Ubiquinone + NADH + H+ + 4 H+ <=> Ubiquinol + NAD+ + 4 H+ (R11945, EC 7.1.1.2). Catalysed by NADH-quinone oxidoreductase subunit E: hndA (MWSIV6_0088); NADH-quinone oxidoreductase subunit F: hndC (MWSIV6_0089).

[Other genes on the map]
atpA (MWSIV6_1345): V-type ATP synthase alpha chain [K02117; EC 7.1.2.2, 7.2.2.1]
atpB (MWSIV6_1344): V-type ATP synthase beta chain [K02118]
atpC (MWSIV6_1347): V-type ATP synthase subunit C [K02119]
atpD (MWSIV6_1343): V-type ATP synthase subunit D [K02120]
atpE (MWSIV6_1348): V-type ATP synthase subunit E [K02121]
atpF (MWSIV6_1346): V-type ATP synthase subunit F [K02122]
ahaH (MWSIV6_1351): A1AO ATPase, subunit H {ECO:0000313|EMBL:ADL58934,1} [K02107]
atpI (MWSIV6_1350): V-type ATP synthase subunit I [K02123]
MWSIV6_1349: putative ATPase proteolipid chain [K02124]
ppa (MWSIV6_0679): Inorganic pyrophosphatase [K01507; EC 3.6.1.1]

[Modules complete in this genome]
V/A-type ATPase, prokaryotes (M00159)
